# Glutathione metabolism - Manduca sexta (tobacco hornworm)
KEGG pathway msex00480
Organism: Manduca sexta (tobacco hornworm) (Eukaryotes > Animals > Insects > Lepidoptera)
Projected from a reference pathway through KEGG orthologs, so not all of it need apply to this organism.
Class: Metabolism > Metabolism of other amino acids

Glutathione biosynthesis, glutamate => glutathione (module M00118, complete in this genome):
1. L-Glutamate => gamma-L-Glutamyl-L-cysteine. ATP + L-Glutamate + L-Cysteine <=> ADP + Orthophosphate + gamma-L-Glutamyl-L-cysteine (R00894, EC 6.3.2.2). Catalysed by glutamate---cysteine ligase catalytic subunit: Gclc (115445077); glutamate---cysteine ligase regulatory subunit: Gclm (115450851).
2. gamma-L-Glutamyl-L-cysteine => Glutathione. ATP + gamma-L-Glutamyl-L-cysteine + Glycine <=> ADP + Orthophosphate + Glutathione (R00497, EC 6.3.2.3). Catalysed by glutathione synthase: 115452355.

Further reactions:
  gamma-L-Glutamyl-L-cysteine => L-Cysteine + 5-Oxoproline. gamma-L-Glutamyl-L-cysteine <=> 5-Oxoproline + L-Cysteine (R02743, EC 4.3.2.9). Catalysed by gamma-glutamylcyclotransferase: 115443784.
  5-Oxoproline => L-Glutamate. ATP + 5-Oxoproline + 2 H2O <=> ADP + Orthophosphate + L-Glutamate (R00251, EC 3.5.2.9). Catalysed by 5-oxoprolinase (ATP-hydrolysing): 115444476.
  Glutathione => Glutathione disulfide. Hydrogen peroxide + 2 Glutathione <=> Glutathione disulfide + 2 H2O (R00274, EC 1.11.1.9). Catalysed by glutathione peroxidase: 115440826, 115440828.
  Glutathione => Cys-Gly + L-Glutamate. Glutathione + H2O <=> Cys-Gly + L-Glutamate (R00494, EC 3.4.19.13). Catalysed by gamma-glutamyltranspeptidase / glutathione hydrolase: 115448498, 115440666; gamma-glutamyltranspeptidase / glutathione hydrolase / leukotriene-C4 hydrolase: 115447889, 115439836.
  Cys-Gly => Glycine + L-Cysteine. Cys-Gly + H2O <=> L-Cysteine + Glycine (R00899, EC 3.4.11.1, 3.4.11.2). Catalysed by leucyl aminopeptidase: 115439743, Dip-B (119193561), 115441124; aminopeptidase N: 115449131, 115449141, 115443495, 115454698, 119188439; cytosol aminopeptidase: S-Lap (115451088).
  Glutathione disulfide <=> Glutathione. Pyrimidodiazepine + Glutathione disulfide + H2O <=> 6-Pyruvoyltetrahydropterin + 2 Glutathione (R03984, EC 1.5.4.1). Catalysed by pyrimidodiazepine synthase: GSTo3 (115450765), 115440015, GSTo1 (115440017), 115440018.
  Glutathione + L-Amino acid => (5-L-Glutamyl)-L-amino acid + Cys-Gly. Glutathione + L-Amino acid <=> Cys-Gly + (5-L-Glutamyl)-L-amino acid (R01262, EC 2.3.2.2). Catalysed by gamma-glutamyltranspeptidase / glutathione hydrolase: 115448498, 115440666; gamma-glutamyltranspeptidase / glutathione hydrolase / leukotriene-C4 hydrolase: 115447889, 115439836.
  (5-L-Glutamyl)-L-amino acid <=> 5-Oxoproline + L-Amino acid (R03749, EC 4.3.2.9). Catalysed by gamma-glutamylcyclotransferase: 115443784.
  Glutathione => Glutathione disulfide. Insulin + 2 Glutathione <=> Reduced insulin + Glutathione disulfide (R02824, EC 1.8.4.2). Catalysed by protein-disulfide reductase (glutathione): 115452091.
  RX + Glutathione => R-S-Glutathione. RX + Glutathione <=> Halide + R-S-Glutathione (R03522, EC 2.5.1.18). Catalysed by glutathione S-transferase: Mgstl (115448989), 115448990, 115439895, 119191948, GSTe1 (115440487), 115440488, GSTd2 (115451313), 115451316, 115441304, 115443112, GSTe2 (115443372), GSTt1 (119189300), GSTe6 (115445374), 119189569, 119189570, gfzf (115447112), 115447259, 115447260, 115447355, 115447377, GSTo3, 115440015, GSTo1, 115440018; prostaglandin-H2 D-isomerase / glutathione transferase: 115441788, 115441789, 115441798, 115441804, 115441805, 115441806.
  R-S-Glutathione => R-S-Cysteinylglycine + L-Glutamate. R-S-Glutathione + H2O <=> R-S-Cysteinylglycine + L-Glutamate (R03916, EC 2.3.2.2). Catalysed by gamma-glutamyltranspeptidase / glutathione hydrolase: 115448498, 115440666; gamma-glutamyltranspeptidase / glutathione hydrolase / leukotriene-C4 hydrolase: 115447889, 115439836.
  R-S-Cysteinylglycine => S-Substituted L-cysteine + Glycine. R-S-Cysteinylglycine + H2O <=> S-Substituted L-cysteine + Glycine (R04951, EC 3.4.11.1, 3.4.11.2). Catalysed by leucyl aminopeptidase: 115439743, Dip-B, 115441124; aminopeptidase N: 115449131, 115449141, 115443495, 115454698, 119188439; cytosol aminopeptidase: S-Lap.
  Glutathione => Glutathione disulfide. Protein dithiol + Glutathione disulfide <=> Protein disulfide + 2 Glutathione (R03915, EC 1.8.4.2). Catalysed by protein-disulfide reductase (glutathione): 115452091.
  Glutathione <=> Cys-Gly + 5-Oxoproline (R11861, EC 4.3.2.7). Catalysed by glutathione-specific gamma-glutamylcyclotransferase: 115453186, 115454285, 115455968.
  Glutathione => Glutathione disulfide. 2 Glutathione + ROOH <=> Glutathione disulfide + H2O + ROH (R12578, EC 1.11.1.27). Catalysed by peroxiredoxin 6: Prx6a (115444867).
  Spermidine => Spermine. S-Adenosylmethioninamine + Spermidine <=> 5'-Methylthioadenosine + Spermine (R02869, EC 2.5.1.22). Catalysed by spermine synthase: Sms (115452428).
  Tryparedoxin => Tryparedoxin disulfide. 2'-Deoxyribonucleoside diphosphate + Tryparedoxin disulfide + H2O <=> Ribonucleoside diphosphate + Tryparedoxin (R08363, EC 1.17.4.1). Catalysed by ribonucleoside-diphosphate reductase subunit M1: RnrL (115451950); ribonucleoside-diphosphate reductase subunit M2: RnrS (115446593).
  Trypanothione => Trypanothione disulfide. 2'-Deoxyribonucleoside diphosphate + Trypanothione disulfide + H2O <=> Ribonucleoside diphosphate + Trypanothione (R08364, EC 1.17.4.1). Catalysed by ribonucleoside-diphosphate reductase subunit M1: RnrL; ribonucleoside-diphosphate reductase subunit M2: RnrS.
  NADP+ => NADPH. Isocitrate + NADP+ <=> 2-Oxoglutarate + CO2 + NADPH + H+ (R00267, EC 1.1.1.42). Catalysed by isocitrate dehydrogenase: 115451418, Idh (115443477).
  NADP+ => NADPH. 6-Phospho-D-gluconate + NADP+ <=> D-Ribulose 5-phosphate + CO2 + NADPH + H+ (R01528, EC 1.1.1.44). Catalysed by 6-phosphogluconate dehydrogenase: Pgd (115444850).
  NADP+ => NADPH. beta-D-Glucose 6-phosphate + NADP+ <=> D-Glucono-1,5-lactone 6-phosphate + NADPH + H+ (R02736, EC 1.1.1.363, 1.1.1.49). Catalysed by glucose-6-phosphate 1-dehydrogenase: Zw (115452307).
  L-Ornithine => Putrescine. L-Ornithine <=> Putrescine + CO2 (R00670, EC 4.1.1.17). Catalysed by ornithine decarboxylase: 119192053, 115443006, 115446643, 115446644.
  Putrescine => Spermidine. S-Adenosylmethioninamine + Putrescine <=> 5'-Methylthioadenosine + Spermidine (R01920, EC 2.5.1.16). Catalysed by spermidine synthase: SpdS (115446954).
  Cadaverine => Aminopropylcadaverine. S-Adenosylmethioninamine + Cadaverine <=> 5'-Methylthioadenosine + Aminopropylcadaverine (R08359, EC 2.5.1.16). Catalysed by spermidine synthase: SpdS.

Modules complete in this genome:
  Glutathione biosynthesis, glutamate => glutathione (M00118)
